Type IV secretion system in Sinorhizobium meliloti 1021

Genome GCF_000006965.1 (Alphaproteobacteria); 10 of 18 orthologous groups present.

- VirB1, Type IV secretion system lytic transglycosylase VirB1 (COG6031): SM_RS28275 (WP_010967696.1, 223 aa)
- VirB2, Type IV secretion/DNA transfer system pilin VirB2/TrbC (COG3838): SM_RS28270 (WP_010967695.1, 99 aa)
- VirB3, Type IV secretion system core protein VirB3 (COG3702): SM_RS28265 (WP_010967694.1, 113 aa)
- VirB4, Type IV secretion system ATPase VirB4 (COG3451): SM_RS28260 (WP_014528660.1, 798 aa)
- VirB6, Type IV secretion/DNA transfer system core protein VirB6, VirB6//TrbL family (COG3704): SM_RS28245 (WP_013845459.1, 311 aa)
- VirB8, Type IV secretion/DNA transfer system core protein VirB8 (COG3736): SM_RS28235 (WP_010967689.1, 223 aa)
- VirB9, Type IV secretion/DNA transfer system protein VirB9/TraO/TrbG/CagX (COG3504): SM_RS28230 (WP_010967688.1, 284 aa)
- VirB10, Type IV secretion/DNA transfer system protein VirB10/TraF (COG2948): SM_RS28225 (WP_010967687.1, 390 aa)
- VirB11, Type IV secretion system ATPase VirB11/Archaellum biosynthesis ATPase ArlI/FlaI (COG0630): SM_RS28220 (WP_010967686.1, 329 aa)
- VirD4, Type IV secretion/DNA transfer system ATPase VirD4/TraG/TraD (COG3505): SM_RS27255 (WP_010967483.1, 639 aa)
Not found in this genome: VirB5 (COG6032), VirB7 (COG6033), VirD2 (COG3843), VirJ (COG3946), TraF (COG4959), TrbD (COG5268), TrbF (COG3701), TrbL (COG3846)
